IMP biosynthesis via salvage pathway in Arachis hypogaea

Class: Purine metabolism. Proteins placed by automatic annotation (unreviewed entries).

Sub-pathway: IMP from AMP
Step 1 of 1: AMP deaminase (EC 3.5.4.6). Genes: Ahy_B03g062644 (A0A444ZUT6), Ahy_B02g061240 (A0A445AKE3), Ahy_A04g019115 (A0A445DFD6), Ahy_A03g010976 (A0A445DP55), Ahy_A02g006686 (A0A445EAB7)
  AMP + H2O + H(+) = IMP + NH4(+) [RHEA:14777]

Sub-pathway: IMP from hypoxanthine
Step 1 of 1: hypoxanthine phosphoribosyltransferase (EC 2.4.2.8). Genes: B4UWA8
  IMP + diphosphate = hypoxanthine + 5-phospho-alpha-D-ribose 1-diphosphate [RHEA:17973]

Not placed at a step:
Other members. Genes: Ahy_B10g103847 (A0A444X488), Ahy_B09g099275 (A0A444XTB5), Ahy_B08g090246 (A0A444XZT9), Ahy_B04g071018 (A0A444ZJQ7), Ahy_A04g019115 (A0A445DFB7), Ahy_A03g010976 (A0A445DP52)
